MapMan bin: RNA processing > RNA 3'-end processing > mRNA polyadenylation > Cleavage Factor I (CF-Im) complex
Species: Pisum sativum
Database: MapMan bin assignment (PLAZA 5.0)
Identifier: 16.3.1.4
Parent bin: RNA processing > RNA 3'-end processing > mRNA polyadenylation
Child terms with annotated genes: RNA processing > RNA 3'-end processing > mRNA polyadenylation > Cleavage Factor I (CF-Im) complex > component CPFS5/CFIm25 (2); RNA processing > RNA 3'-end processing > mRNA polyadenylation > Cleavage Factor I (CF-Im) complex > component CPFS6/CFIm68 (2)

RNA processing > RNA 3'-end processing > mRNA polyadenylation > Cleavage Factor I (CF-Im) complex > component CPFS5/CFIm25 (2):
Psat6g199800 Psat1g131400

RNA processing > RNA 3'-end processing > mRNA polyadenylation > Cleavage Factor I (CF-Im) complex > component CPFS6/CFIm68 (2):
- Psat5g168960
- Psat5g169000
